# Cell cycle organisation > mitosis and meiosis > meiotic recombination > meiotic crossover > RTR Holliday junction dissolution complex > non-catalytic component RMI1

Organism: Punica granatum
Source: MapMan bin assignment (PLAZA 5.0)

Genes assigned to this bin (1):
- PGR083G0902

Identifier: 13.3.5.5.3.3
Parent bin: Cell cycle organisation > mitosis and meiosis > meiotic recombination > meiotic crossover > RTR Holliday junction dissolution complex
